Organism: Verticillium alfalfae VaMs.102. Proteins placed by automatic annotation (unreviewed entries).

Sub-pathway: phosphatidylglycerol from CDP-diacylglycerol
Step 1 of 2: CDP-diacylglycerol--glycerol-3-phosphate 1-phosphatidyltransferase (EC 2.7.8.5). Genes: VDBG_07551 (C9SRM6)
  a CDP-1,2-diacyl-sn-glycerol + sn-glycerol 3-phosphate = a 1,2-diacyl-sn-glycero-3-phospho-(1'-sn-glycero-3'-phosphate) + CMP + H(+) [RHEA:12593]

Pathway: phosphatidylglycerol biosynthesis (phospholipid metabolism) in Verticillium alfalfae VaMs.102.
